Organism: Photobacterium damselae subsp. damselae CIP 102761. Proteins placed by automatic annotation (unreviewed entries).

Sub-pathway: sn-glycerol 3-phosphate from glycerol
Step 1 of 1: glycerol kinase (EC 2.7.1.30). Genes: glpK (VDA_003380, D0Z1G6)
  glycerol + ATP = sn-glycerol 3-phosphate + ADP + H(+) [RHEA:21644]

Sub-pathway: glycerone phosphate from sn-glycerol 3-phosphate (anaerobic route)
Step 1 of 1: glycerol-3-phosphate dehydrogenase (EC 1.1.5.3). Genes: glpB (VDA_001773, D0Z237), VDA_001774 (D0Z238)
  a quinone + sn-glycerol 3-phosphate = dihydroxyacetone phosphate + a quinol [RHEA:18977]

Pathway: glycerol degradation via glycerol kinase pathway (polyol metabolism) in Photobacterium damselae subsp. damselae CIP 102761.
